Bacillus sp. JNUCC-21

Carbohydrate-active enzymes of this genome, by CAZy family (locus or protein name [GenBank protein]).
Taxonomy ID: 3240102
Lineage: cellular organisms; Bacteria; Bacillati; Bacillota; Bacilli; Caryophanales; Bacillaceae; Bacillus; unclassified Bacillus (in: firmicutes)
Glycoside Hydrolases (GH) in 45 proteins; GlycosylTransferases (GT) in 41 proteins; Polysaccharide Lyases (PL) in 3 proteins; Carbohydrate Esterases (CE) in 9 proteins; Auxiliary Activitys (AA) in 1 proteins; Carbohydrate-Binding Modules (CBM) in 21 proteins

GH1
  JNUCC21_10280 (BglA) [XDY25237.1]
  JNUCC21_20235 [XDY27069.1]
  JNUCC21_01765 [XDY27574.1]
  JNUCC21_06405 (LacG) [XDY28420.1]
GH3
  JNUCC21_01070 [XDY27445.1]
GH4
  JNUCC21_15670 (MelA) [XDY26236.1]
  JNUCC21_04145 (GlvA) [XDY28005.1]
  JNUCC21_20160 (LicH) [XDY27055.1]
GH5+CBM3
  JNUCC21_09640 [XDY29040.1]
GH11
  JNUCC21_19200 (XynA) [XDY26874.1]
GH13
  JNUCC21_03965 (TreC) [XDY27969.1]
  JNUCC21_16435 [XDY26353.1]
  JNUCC21_01520 [XDY27527.1]
GH13+CBM26
  JNUCC21_01610 [XDY27545.1]
GH16
  JNUCC21_20390 [XDY27099.1]
GH23
  JNUCC21_10030 [XDY29113.1]
  JNUCC21_05815 [XDY28307.1]
  JNUCC21_11635 [XDY25482.1]
GH26
  JNUCC21_20250 [XDY27072.1]
GH30
  JNUCC21_10275 [XDY25236.1]
  JNUCC21_09660 [XDY29044.1]
GH32
  JNUCC21_21145 [XDY27237.1]
  JNUCC21_19930 [XDY27014.1]
  JNUCC21_18210 [XDY26685.1]
GH43
  JNUCC21_20555 [XDY27128.1]
  JNUCC21_14980 [XDY26106.1]
GH43+CBM6
  JNUCC21_09665 [XDY29045.1]
GH43+CBM91
  JNUCC21_09230 (XynB) [XDY28963.1]
GH46
  JNUCC21_17145 (CsN) [XDY26486.1]
GH51
  JNUCC21_14935 [XDY26098.1]
  JNUCC21_14825 [XDY26078.1]
GH53
  JNUCC21_06375 [XDY28415.1]
GH68
  JNUCC21_21140 [XDY27236.1]
GH73
  JNUCC21_16120 [XDY26298.1]
  JNUCC21_18760 [XDY26791.1]
GH126
  JNUCC21_02230 [XDY27660.1]
GH171
  JNUCC21_01065 [XDY27444.1]
GHnc
  JNUCC21_04160 [XDY28008.1]
  JNUCC21_06755 [XDY28487.1]
  JNUCC21_16230 [XDY26314.1]
  JNUCC21_14525 [XDY26024.1]
  JNUCC21_01295 [XDY27484.1]
  JNUCC21_11655 [XDY25485.1]
GT1
  JNUCC21_03020 [XDY27799.1]
  JNUCC21_06470 [XDY28432.1]
  JNUCC21_10185 [XDY25220.1]
GT2
  JNUCC21_19870 [XDY27004.1]
  JNUCC21_18785 [XDY26796.1]
  JNUCC21_18660 [XDY26771.1]
  JNUCC21_03750 [XDY27929.1]
  JNUCC21_18090 [XDY26665.1]
  JNUCC21_10405 [XDY25260.1]
  JNUCC21_02245 [XDY27663.1]
  JNUCC21_07005 [XDY28535.1]
  JNUCC21_03785 [XDY27936.1]
  JNUCC21_18105 [XDY26668.1]
  JNUCC21_18080 [XDY26663.1]
  JNUCC21_06870 [XDY28509.1]
  JNUCC21_19900 [XDY27009.1]
  JNUCC21_04310 [XDY28037.1]
GT4
  JNUCC21_18100 [XDY26667.1]
  JNUCC21_11935 (BshA) [XDY25536.1]
  JNUCC21_21085 [XDY27225.1]
  JNUCC21_18680 [XDY26775.1]
  JNUCC21_18740 [XDY26787.1]
  JNUCC21_18655 [XDY26770.1]
  JNUCC21_21070 [XDY27222.1]
  JNUCC21_18110 [XDY26669.1]
GT8
  JNUCC21_20115 [XDY27047.1]
GT26
  JNUCC21_18750 [XDY26789.1]
GT28
  JNUCC21_08045 (MurG) [XDY28734.1]
  JNUCC21_10650 [XDY25303.1]
GT51
  JNUCC21_19630 [XDY26957.1]
  JNUCC21_05180 [XDY28187.1]
  JNUCC21_11865 [XDY25522.1]
  JNUCC21_16555 [XDY26375.1]
GT119
  JNUCC21_07860 [XDY28698.1]
  JNUCC21_19965 [XDY27021.1]
  JNUCC21_19145 (FtsW) [XDY26864.1]
  JNUCC21_08040 (SpovE) [XDY28733.1]
GT122
  JNUCC21_18095 [XDY26666.1]
GTnc
  JNUCC21_03755 [XDY27930.1]
  JNUCC21_19840 [XDY26998.1]
  JNUCC21_03745 [XDY27928.1]
PL1
  JNUCC21_20480 [XDY27116.1]
  JNUCC21_03835 [XDY27945.1]
PL9
  JNUCC21_18505 [XDY26741.1]
CE4
  JNUCC21_04940 [XDY28141.1]
  JNUCC21_08780 [XDY28878.1]
  JNUCC21_04070 (PdaA) [XDY27990.1]
  JNUCC21_13665 [XDY25865.1]
  JNUCC21_00945 (PdaB) [XDY27434.1]
CE7
  JNUCC21_01680 (CaH) [XDY27558.1]
CE9
  JNUCC21_18400 (NagA) [XDY26720.1]
CE14
  JNUCC21_11940 (Bshb1) [XDY25537.1]
CEnc
  JNUCC21_13690 [XDY25870.1]
AA10
  JNUCC21_09355 [XDY28985.1]
CBM16
  JNUCC21_20475 [XDY27115.1]
CBM50
  JNUCC21_07430 [XDY29178.1]
  JNUCC21_14120 (SafA) [XDY25951.1]
  JNUCC21_06625 [XDY28463.1]
  JNUCC21_14260 [XDY25977.1]
  JNUCC21_06760 [XDY28488.1]
  JNUCC21_14520 [XDY26023.1]
  JNUCC21_06825 [XDY28500.1]
  JNUCC21_12210 [XDY25591.1]
  JNUCC21_14465 [XDY26013.1]
  JNUCC21_06285 [XDY28398.1]
CBM50+CBM50
  JNUCC21_04835 [XDY28120.1]
  JNUCC21_10060 [XDY29118.1]
CBM50+CBM50+CBM50+CBM50
  JNUCC21_10180 [XDY25219.1]
CBM50+CBM50+CBM50+CBM50+CBM50
  JNUCC21_04810 [XDY28116.1]
CBM50+CBM50+GH18
  JNUCC21_07055 [XDY28545.1]
  JNUCC21_00115 [XDY29135.1]